LPS core biosynthesis in Lacibacter luteus

Class: Bacterial outer membrane biogenesis. Proteins placed by automatic annotation (unreviewed entries).

Member: lipid IVA 3-deoxy-D-manno-octulosonic acid transferase (EC 2.4.99.12). Genes: ESA94_05550 (A0A4Q1CMZ5)
  lipid IVA (E. coli) + CMP-3-deoxy-beta-D-manno-octulosonate = alpha-Kdo-(2->6)-lipid IVA (E. coli) + CMP + H(+) [RHEA:28066]
